MapMan bin: Protein modification > lipidation > glycophosphatidylinositol (GPI) anchor addition > GPI transamidase complex > component GAA1
Species: Daucus carota
Database: MapMan bin assignment (PLAZA 5.0)
Identifier: 18.3.4.2.5
Parent bin: Protein modification > lipidation > glycophosphatidylinositol (GPI) anchor addition > GPI transamidase complex

Genes assigned to this bin (2):
- DCAR_027499
- DCAR_011253
